# C5-Branched dibasic acid metabolism - Plecotus auritus (brown big-eared bat)
KEGG pathway pots00660
Organism: Plecotus auritus (brown big-eared bat)
The steps and any description are KEGG's general ones. This genome's genes are matched to them by orthology.
Only part of this genome's gene assignments is listed here.
Class: Metabolism > Carbohydrate metabolism

## Reactions
  (3S)-Citramalyl-CoA <=> Pyruvate. (3S)-Citramalyl-CoA <=> Acetyl-CoA + Pyruvate (R00237, EC 4.1.3.25). Catalysed by (S)-citramalyl-CoA lyase: CLYBL (308243229).
